Pathway: alpha-Linolenic acid metabolism - Danio aesculapii (panther danio)
KEGG pathway daes00592
Organism: Danio aesculapii (panther danio) (Eukaryotes > Animals > Fishes > Cypriniformes)
Projected from a reference pathway through KEGG orthologs, so not all of it need apply to this organism.
Only part of this genome's gene assignments is listed here.
Class: Metabolism > Lipid metabolism

Reactions
* OPC8-CoA => trans-2-Enoyl-OPC8-CoA. OPC8-CoA + FAD <=> trans-2-Enoyl-OPC8-CoA + FADH2 (R07888, EC 1.3.3.6). Catalysed by acyl-CoA oxidase: 130230653, acox3 (130232399).
* 3-Oxo-OPC8-CoA => OPC6-CoA. OPC6-CoA + Acetyl-CoA <=> CoA + 3-Oxo-OPC8-CoA (R07891, EC 2.3.1.16). Catalysed by acetyl-CoA acyltransferase 1: acaa1 (130218792).
* OPC6-CoA => trans-2-Enoyl-OPC6-CoA. OPC6-CoA + FAD <=> trans-2-Enoyl-OPC6-CoA + FADH2 (R07892, EC 1.3.3.6). Catalysed by acyl-CoA oxidase: 130230653, acox3.
* 3-Oxo-OPC6-CoA => OPC4-CoA. OPC4-CoA + Acetyl-CoA <=> CoA + 3-Oxo-OPC6-CoA (R07895, EC 2.3.1.16). Catalysed by acetyl-CoA acyltransferase 1: acaa1.
* OPC4-CoA => trans-2-Enoyl-OPC4-CoA. OPC4-CoA + FAD <=> trans-2-Enoyl-OPC4-CoA + FADH2 (R07896, EC 1.3.3.6). Catalysed by acyl-CoA oxidase: 130230653, acox3.
* 3-Oxo-OPC4-CoA => (+)-7-Isojasmonic acid CoA. (+)-7-Isojasmonic acid CoA + Acetyl-CoA <=> CoA + 3-Oxo-OPC4-CoA (R07899, EC 2.3.1.16). Catalysed by acetyl-CoA acyltransferase 1: acaa1.
* (9Z,12Z,15Z)-Octadecatrienoic acid => Stearidonic acid. (9Z,12Z,15Z)-Octadecatrienoic acid + Reduced acceptor + Oxygen <=> Stearidonic acid + Acceptor + 2 H2O (R07861, EC 1.14.19.-). Catalysed by acyl-CoA 6-desaturase (Delta-6 desaturase): fads2 (130219251).
* Phosphatidylcholine => (9Z,12Z,15Z)-Octadecatrienoic acid. Phosphatidylcholine + H2O <=> 1-Acyl-sn-glycero-3-phosphocholine + (9Z,12Z,15Z)-Octadecatrienoic acid (R07859, EC 3.1.1.4). Catalysed by secretory phospholipase A2: pla2g10 (130219335), 130233330, pla2g3 (130236471), pla2g12b (130239528); phospholipase B1, membrane-associated: plb1 (130244859); cytosolic phospholipase A2: zgc:101699 (130228779), si:ch73-55i23.1 (130228780), pla2g4cl1 (130229896), pla2g4aa (130242507), pla2g4f.1 (130244438), pla2g4f.2 (130244439), pla2g4ab (130247872); calcium-independent phospholipase A2: pla2g6 (130215947).
